Organism: Streptomyces niveus. Proteins placed by automatic annotation (unreviewed entries).

Member: purine-nucleoside phosphorylase (EC 2.4.2.1). Genes: BBN63_20280 (A0A1U9QVC5), BBN63_00270 (A0A1U9R2G2)
  a purine D-ribonucleoside + phosphate = a purine nucleobase + alpha-D-ribose 1-phosphate [RHEA:19805]
Member: purine-nucleoside phosphorylase (EC 2.4.2.1). Genes: BBN63_11890 (A0A1U9QT65)
  a purine 2'-deoxy-D-ribonucleoside + phosphate = a purine nucleobase + 2-deoxy-alpha-D-ribose 1-phosphate [RHEA:36431]

Pathway: purine nucleoside salvage (purine metabolism) in Streptomyces niveus.
